Galactose metabolism in Nitrosomonas ureae

Class: Carbohydrate metabolism. Proteins placed by automatic annotation (unreviewed entries).

Member: UDP-glucose 4-epimerase (EC 5.1.3.2). Genes: SAMN05216406_11124 (A0A1H2EC79)
  UDP-alpha-D-glucose = UDP-alpha-D-galactose [RHEA:22168]
